Thiamine diphosphate biosynthesis in Syntrophus gentianae

Class: Cofactor biosynthesis. Proteins placed by automatic annotation (unreviewed entries).

Sub-pathway: 4-methyl-5-(2-phosphoethyl)-thiazole from 5-(2-hydroxyethyl)-4-methylthiazole
Step 1 of 1: hydroxyethylthiazole kinase (EC 2.7.1.50). Genes: thiM (SAMN04489760_104131, A0A1H7VS02)
  5-(2-hydroxyethyl)-4-methylthiazole + ATP = 4-methyl-5-(2-phosphooxyethyl)-thiazole + ADP + H(+) [RHEA:24212]

Sub-pathway: thiamine phosphate from 4-amino-2-methyl-5-diphosphomethylpyrimidine and 4-methyl-5-(2-phosphoethyl)-thiazole
Step 1 of 1: thiamine phosphate synthase (EC 2.5.1.3). Genes: thiE (SAMN04489760_104132, A0A1H7VS24), thiE (SAMN04489760_11545, A0A1H7YBQ1)
  4-methyl-5-(2-phosphooxyethyl)-thiazole + 4-amino-2-methyl-5-(diphosphooxymethyl)pyrimidine + H(+) = thiamine phosphate + diphosphate [RHEA:22328]
  2-(2-carboxy-4-methylthiazol-5-yl)ethyl phosphate + 4-amino-2-methyl-5-(diphosphooxymethyl)pyrimidine + 2 H(+) = thiamine phosphate + CO2 + diphosphate [RHEA:47848]
  2-[(2R,5Z)-2-carboxy-4-methylthiazol-5(2H)-ylidene]ethyl phosphate + 4-amino-2-methyl-5-(diphosphooxymethyl)pyrimidine + 2 H(+) = thiamine phosphate + CO2 + diphosphate [RHEA:47844]

Not placed at a step:
Member: phosphomethylpyrimidine synthase (EC 4.1.99.17). Genes: thiC (SAMN04489760_11143, A0A1H7XM88)
  5-amino-1-(5-phospho-beta-D-ribosyl)imidazole + S-adenosyl-L-methionine = 4-amino-2-methyl-5-(phosphooxymethyl)pyrimidine + CO + 5'-deoxyadenosine + formate + L-methionine + 3 H(+) [RHEA:24840]
Member: thiazole synthase (EC 2.8.1.10). Genes: thiG (SAMN04489760_11547, A0A1H7YBT6)
  [ThiS sulfur-carrier protein]-C-terminal-Gly-aminoethanethioate + 2-iminoacetate + 1-deoxy-D-xylulose 5-phosphate = [ThiS sulfur-carrier protein]-C-terminal Gly-Gly + 2-[(2R,5Z)-2-carboxy-4-methylthiazol-5(2H)-ylidene]ethyl phosphate + 2 H2O + H(+) [RHEA:26297]
Other members. Genes: SAMN04489760_11142 (A0A1H7XNE2)
